Organism: Cuscuta campestris. Proteins placed by automatic annotation (unreviewed entries).

Other members. Genes: CCAM_LOCUS2368 (A0A484KEP2), CCAM_LOCUS4345 (A0A484KHQ3), CCAM_LOCUS12384 (A0A484L2T7), CCAM_LOCUS34439 (A0A484MUP3)

Pathway: dimethylallyl diphosphate biosynthesis (isoprenoid biosynthesis) in Cuscuta campestris.
